Organism: Cenchrus purpureus
Source: MapMan bin assignment (PLAZA 5.0)

Genes assigned to this bin (2):
- GWHGAORA029075
- GWHGAORA057391

MapMan bin: Protein biosynthesis > organelle machinery > plastidial ribosome > large ribosomal subunit proteome > component psRPL24
Identifier: 17.7.2.1.22
Parent bin: Protein biosynthesis > organelle machinery > plastidial ribosome > large ribosomal subunit proteome
